EMBL GEMs Neorickettsia risticii str Illinois: Exchange and demand reactions
Organism: Neorickettsia risticii str Illinois
75 reactions.

Boundary reactions, extracellular space, both ways: H2O; H+; L-Leucine; 4-Aminobenzoate; L-Alanine; Chloride; Acetaldehyde; Phosphate; Ammonium; L-Asparagine; L-Cysteine; L-Glutamine; L-Serine; L-Threonine; L-Arginine; Cys-Gly; D Arabinose; Fe3+; L-Lysine; Ornithine; L-Phenylalanine; Potassium; L-Proline; Beta-Alanine; Benzoate; Calcium; Citrate; Magnesium; Mn2+; Co2+; Zinc; Succinate; CO2; Cu2+; O2; Octadecenoate (n-C18:1); H2; Fe2+; Enterochelin; Fe-enterobactin; Fumarate; D-Glucose 1-phosphate; Sn-Glycero-3-phosphoethanolamine; Glycerophosphoglycerol; D-Glucarate; Glycine betaine; Glycerol; Hydrogen sulfide; L-Histidine; 4-Hydroxyphenylacetate; L-Isoleucine; L-Methionine; Undecaprenyl-diphospho-N-acetylmuramoyl-(N-acetylglucosamine)-L-ala-D-glu-meso-2,6-diaminopimeloyl-D-ala-D-ala; Nitrite; Nitrate; Orotate; Pyridoxamine; Sulfate; L-Tryptophan; L-Valine; Salmochelin-S4-Fe-III; Salmochelin-S4; Shikimate; Sulfite; Sulfur; Thymine; Trimethylamine; Trimethylamine N-oxide; Thiosulfate; Trithionate; Xanthosine.
Boundary reactions, cytosol, leaves the system: P-Cresol; 4-Hydroxy-benzyl alcohol; 5'-deoxyribose; Heme O.